Isopentenyl diphosphate biosynthesis via DXP pathway in Microbacterium hatanonis

Class: Isoprenoid biosynthesis. Proteins placed by automatic annotation (unreviewed entries).

Sub-pathway: isopentenyl diphosphate from 1-deoxy-D-xylulose 5-phosphate
Step 1 of 6: 1-deoxy-D-xylulose-5-phosphate reductoisomerase (EC 1.1.1.267). Genes: dxr (FVP77_03345, A0A5C8I3B9)
  2-C-methyl-D-erythritol 4-phosphate + NADP(+) = 1-deoxy-D-xylulose 5-phosphate + NADPH + H(+) [RHEA:13717]
Step 3 of 6: 4-(cytidine 5'-diphospho)-2-C-methyl-D-erythritol kinase (EC 2.7.1.148). Genes: ispE (FVP77_09160, A0A5C8I6E7)
  4-CDP-2-C-methyl-D-erythritol + ATP = 4-CDP-2-C-methyl-D-erythritol 2-phosphate + ADP + H(+) [RHEA:18437]
Step 4 of 6: 2-C-methyl-D-erythritol 2,4-cyclodiphosphate synthase (EC 4.6.1.12); 2-C-methyl-D-erythritol 4-phosphate cytidylyltransferase (EC 2.7.7.60). Genes: ispD (FVP77_02045, A0A5C8I0A1)
  4-CDP-2-C-methyl-D-erythritol 2-phosphate = 2-C-methyl-D-erythritol 2,4-cyclic diphosphate + CMP [RHEA:23864]
  2-C-methyl-D-erythritol 4-phosphate + CTP + H(+) = 4-CDP-2-C-methyl-D-erythritol + diphosphate [RHEA:13429]
Step 5 of 6: (E)-4-hydroxy-3-methylbut-2-enyl-diphosphate synthase (flavodoxin) (EC 1.17.7.3). Genes: ispG (FVP77_03375, A0A5C8I723)
  (2E)-4-hydroxy-3-methylbut-2-enyl diphosphate + oxidized [flavodoxin] + H2O + 2 H(+) = 2-C-methyl-D-erythritol 2,4-cyclic diphosphate + reduced [flavodoxin] [RHEA:43604]
Step 6 of 6: 4-hydroxy-3-methylbut-2-enyl diphosphate reductase (EC 1.17.7.4). Genes: ispH (FVP77_08825, A0A5C8I6M9)
  dimethylallyl diphosphate + 2 oxidized [2Fe-2S]-[ferredoxin] + H2O = (2E)-4-hydroxy-3-methylbut-2-enyl diphosphate + 2 reduced [2Fe-2S]-[ferredoxin] + 2 H(+) [RHEA:24825]
  isopentenyl diphosphate + 2 oxidized [2Fe-2S]-[ferredoxin] + H2O = (2E)-4-hydroxy-3-methylbut-2-enyl diphosphate + 2 reduced [2Fe-2S]-[ferredoxin] + 2 H(+) [RHEA:24488]
